RNA polymerase - Acidovorax facilis
KEGG pathway afac03020
Organism: Acidovorax facilis (Prokaryotes > Bacteria > Betaproteobacteria > Acidovorax)
Projected from a reference pathway through KEGG orthologs, so not all of it need apply to this organism.
Only part of this genome's gene assignments is listed here.
Class: Genetic Information Processing > Transcription

[Genes]
  rpoB (ACN9MJ_02400): DNA-directed RNA polymerase subunit beta [K03043; EC 2.7.7.6]
  rpoC (ACN9MJ_02405): DNA-directed RNA polymerase subunit beta' [K03046; EC 2.7.7.6]
  rpoZ (ACN9MJ_05855): DNA-directed RNA polymerase subunit omega [K03060; EC 2.7.7.6]
